16bestgem Fistulifera solaris: fatty acid beta-oxidation VI (peroxisome)
Organism: Fistulifera solaris
5 reactions and 45 genes.

- a 2,3,4-saturated fatty acid + CoA + ATP → a 2,3,4-saturated fatty acyl CoA + diphosphate + AMP in the cytosol. 2,3,4-saturated fatty acyl-CoA synthetase, encoded by (FisN_6Lh119 and FisN_6Hh119) or (FisN_6Lh368 and FisN_6Hh368) or (FisN_2Lh426 and FisN_2Hh426) or (FisN_5Hh080 and FisN_5Lh080) or (FisN_33Lh039 and FisN_33Hh039) or (FisN_6Lh119 and FisN_2Lh426 and FisN_6Hh119 and FisN_2Hh426) or (FisN_26Lh078) or (FisN_26Hh078).
- a 2,3,4-saturated fatty acyl CoA + dioxygen → a (2E)-2-enoyl-CoA + hydrogen peroxide in the cytosol. acyl-CoA oxidase, encoded by (FisN_20Hh178 and FisN_20Lh178) or (FisN_16Hh070 and FisN_16Lh070) or (FisN_1Hh076 and FisN_1Lh076) or (FisN_4Hh363 and FisN_4Lh363).
- a (2E)-2-enoyl-CoA + H2O → a 2,3,4-saturated (3S)-3-hydroxyacyl-CoA in the cytosol. enoyl-CoA hydratase / long-chain 3-hydroxyacyl-CoA dehydrogenase, encoded by (FisN_1Hh045 and FisN_1Lh045) or (FisN_21Hh275 and FisN_21Lh275) or (FisN_10Lh167 and FisN_10Hh167) or (FisN_9Hu211 and FisN_9Hu210) or (FisN_23Hh125 and FisN_23Lh125 and FisN_1Hh045 and FisN_1Lh045) or (FisN_4Lh317 and FisN_4Hh317) or (FisN_8Hh286 and FisN_8Lh286) or (FisN_25Hh091 and FisN_25Lh091) or (FisN_23Hh125 and FisN_23Lh125) or (FisN_5Lh028 and FisN_5Hh028) or (FisN_15Hu278).
- a 2,3,4-saturated (3S)-3-hydroxyacyl-CoA + NAD+ → H+ + a 2,3,4-saturated 3-oxoacyl-CoA + NADH in the cytosol. enoyl-CoA hydratase / 3-hydroxyacyl-CoA dehydrogenase / 3,2-trans-enoyl-CoA isomerase, encoded by (FisN_5Lh112 and FisN_5Hh112) or (FisN_21Hh275 and FisN_21Lh275) or (FisN_10Lh167 and FisN_10Hh167) or (FisN_8Hh286 and FisN_8Lh286) or (FisN_11Lh032 and FisN_11Hh032) or (FisN_25Hh091 and FisN_25Lh091).
- a 2,3,4-saturated 3-oxoacyl-CoA + CoA → a 2,3,4-saturated fatty acyl CoA + acetyl-CoA in the cytosol. acetyl-CoA acyltransferase 2, encoded by (FisN_20Hh178 and FisN_20Lh178) or (FisN_10Lh167 and FisN_10Hh167) or (FisN_26Lh168 and FisN_26Hh168) or (FisN_21Hh275 and FisN_21Lh275).

Genes: FisN_6Lh119, FisN_6Hh119, FisN_6Lh368, FisN_6Hh368, FisN_2Lh426, FisN_2Hh426, FisN_5Hh080, FisN_5Lh080, FisN_33Lh039, FisN_33Hh039, FisN_26Lh078, FisN_26Hh078, FisN_1Hh045, FisN_1Lh045, FisN_21Hh275, FisN_21Lh275, FisN_10Lh167, FisN_10Hh167, FisN_9Hu211, FisN_9Hu210, FisN_23Hh125, FisN_23Lh125, FisN_4Lh317, FisN_4Hh317, FisN_8Hh286, FisN_8Lh286, FisN_25Hh091, FisN_25Lh091, FisN_5Lh028, FisN_5Hh028, FisN_15Hu278, FisN_20Hh178, FisN_20Lh178, FisN_26Lh168, FisN_26Hh168, FisN_5Lh112, FisN_5Hh112, FisN_11Lh032, FisN_11Hh032, FisN_16Hh070, FisN_16Lh070, FisN_1Hh076, FisN_1Lh076, FisN_4Hh363, FisN_4Lh363